Tetrahydrofolate biosynthesis in Stereum hirsutum FP-91666 SS1

Class: Cofactor biosynthesis. Proteins placed by automatic annotation (unreviewed entries).

Other members. Genes: STEHIDRAFT_87351 (R7S1C7)
